A KEGG organism pathway
Organism: Phocoena phocoena (harbor porpoise) (Eukaryotes > Animals > Mammals > Artiodactyla)
Projected from a reference pathway through KEGG orthologs, so not all of it need apply to this organism.
Only part of this genome's gene assignments is listed here.

## Genes
DAG1 (136129234): dystroglycan 1 [K06265]
TFRC (136122386): transferrin receptor [K06503]
LAMP1 (136137712): lysosomal-associated membrane protein 1/2 [K06528]
LAMP2 (136142364): lysosomal-associated membrane protein 1/2 [K06528]
CD209 (136121091): C-type lectin domain family 4 member L/M [K06563]
MYH9 (136130361): myosin heavy chain 9/10/11/14 [K10352]
MYH11 (136134337): myosin heavy chain 9/10/11/14 [K10352]
MYH10 (136139006): myosin heavy chain 9/10/11/14 [K10352]
MYH14 (136141529): myosin heavy chain 9/10/11/14 [K10352]
PCDH1 (136120976): protocadherin delta 1 [K16498]
PCDH7 (136123657): protocadherin delta 1 [K16498]
PCDH9 (136137707): protocadherin delta 1 [K16498]
PCDH20 (136137763): protocadherin delta 1 [K16498]
PCDH11X (136142462): protocadherin delta 1 [K16498]

The pathway described above: Virion - Lassa virus and SFTS virus - Phocoena phocoena (harbor porpoise)
KEGG pathway pphc03273
Class: Genetic Information Processing > Information processing in viruses
